Hexose metabolism in Sphingobacterium paramultivorum

Class: Carbohydrate metabolism. Proteins placed by automatic annotation (unreviewed entries).

Member: aldose 1-epimerase (EC 5.1.3.3). Genes: HS960_02500 (A0A7G5DXW6), HS960_17885 (A0A7G5E5Y1), HS960_22975 (A0A7G5E8L6)
  alpha-D-glucose = beta-D-glucose [RHEA:10264]
